One subsystem of Aeromonas_bestiarum_S19_bc19_testmultiplegenomes (TheMEMOLab/SalmonMicrobialGenomeAtlas_SMGA), a genome-scale metabolic model of Aeromonas bestiarum: 8 reactions and 5 genes.
The model file names no subsystems; reactions are grouped by the subsystem or pathway that their identifiers have in BiGG, VMH, KEGG or MetaCyc, so a group may be only a fragment of its pathway.

1. ATP thiamine phosphotransferase, EC 2.7.1.89
   ATP + Thiamin => H+ + ADP + Thiamin monophosphate  (cytosol)
   Genes: Aeromonas_bestiarum_S19_bc19__testmultiplegenomes.RAST.CDS.4456

2. ATP thiamin phosphate phosphotransferase, EC 2.7.4.16
   ATP + H+ + Thiamin monophosphate => ADP + Thiamine diphosphate  (cytosol)
   Genes: Aeromonas_bestiarum_S19_bc19__testmultiplegenomes.RAST.CDS.2728

3. ATP 4 amino 5 hydroxymethyl 2 methylpyrimidine 5 phosphotransferase, EC 2.7.1.49
   ATP + 4-Amino-5-hydroxymethyl-2-methylpyrimidine => H+ + ADP + 4-Amino-2-methyl-5-phosphomethylpyrimidine  (cytosol)
   Genes: Aeromonas_bestiarum_S19_bc19__testmultiplegenomes.RAST.CDS.2099

4. ATP 4 amino 2 methyl 5 phosphomethylpyrimidine phosphotransferase, EC 2.7.4.7
   ATP + H+ + 4-Amino-2-methyl-5-phosphomethylpyrimidine => ADP + 2-Methyl-4-amino-5-hydroxymethylpyrimidine diphosphate  (cytosol)
   Genes: Aeromonas_bestiarum_S19_bc19__testmultiplegenomes.RAST.CDS.2099

5. 2 methyl 4 amino 5 hydroxymethylpyrimidine diphosphate 4 methyl 5 2 phosphoethyl thiazole 2 methyl 4 aminopyridine 5 methenyltransferase, EC 2.5.1.3
   4-Methyl-5-(2-phosphoethyl)-thiazole + 2-Methyl-4-amino-5-hydroxymethylpyrimidine diphosphate => Diphosphate + Thiamin monophosphate  (cytosol)
   Genes: Aeromonas_bestiarum_S19_bc19__testmultiplegenomes.RAST.CDS.2099

6. thiamine phosphate diphosphorylase, EC 2.5.1.3
   2 H+ + 2-Methyl-4-amino-5-hydroxymethylpyrimidine diphosphate + 2-(2-Carboxy-4-methylthiazol-5-yl)ethyl phosphate => Diphosphate + CO2 + Thiamin monophosphate  (cytosol)
   Genes: Aeromonas_bestiarum_S19_bc19__testmultiplegenomes.RAST.CDS.2099

7. thiC gene name, EC 4.1.99.17
   S-Adenosyl-L-methionine + 5-amino-1-(5-phospho-D-ribosyl)imidazole <=> H+ + L-Methionine + Formate + 4-Amino-2-methyl-5-phosphomethylpyrimidine + 5'-Deoxyadenosine + Carbon monoxide  (cytosol)
   Genes: Aeromonas_bestiarum_S19_bc19__testmultiplegenomes.RAST.CDS.2098

8. 1 Deoxy D xylulose 5 phosphate pyruvate lyase carboxylating, EC 2.2.1.7
   H+ + Pyruvate + Glyceraldehyde 3-phosphate => CO2 + 1-deoxy-D-xylulose 5-phosphate  (cytosol)
   Genes: Aeromonas_bestiarum_S19_bc19__testmultiplegenomes.RAST.CDS.709

Subsystem: Thiamine metabolism